Organism: Arabidopsis thaliana
Source: MapMan bin assignment (MapMan store resource 532)

Genes assigned to this bin (1):
- HST

MapMan bin: RNA processing > RNA export > receptor-mediated nuclear transport > nuclear transport receptor activities > snRNA transport karyopherin (XPO5)
Identifier: 16.3.1.1.2
Parent bin: RNA processing > RNA export > receptor-mediated nuclear transport > nuclear transport receptor activities
